Target: ENSRNOG00000068381
Organism: Rattus norvegicus (translated from human by orthology)
Evidence: text mining, prediction, high-throughput screens or automatic expansion of pathway diagrams; not curated as such by hand
Identifier: A0A8I6A7L1

Text-mined or predicted regulation:
A6HB98 induces transcription of ENSRNOG00000068381 [ExTRI; PMID 15657367]
Arnt induces transcription of ENSRNOG00000068381 [ExTRI; PMID 17466327]
Dbp (D site-binding protein) induces transcription of ENSRNOG00000068381 [ExTRI; PMID 10490589]
Esr1 induces transcription of ENSRNOG00000068381 [ExTRI; PMID 11893774]
Myod1 induces transcription of ENSRNOG00000068381 [ExTRI; PMID 7629148]
Nfe2l2 (Nuclear factor erythroid 2-related factor 2) induces transcription of ENSRNOG00000068381 [ExTRI; PMID 17303623]
Nfkb1 induces transcription of ENSRNOG00000068381 [ExTRI; PMID 11038357]
Transcription factors without a cited paper, each regulates transcription of ENSRNOG00000068381: A0A8I5ZMQ8, Egr1, Foxp1 [PAZAR, DoRothEA confidence D]